Organism: Spirodela polyrhiza
Source: MapMan bin assignment (MapMan store resource 545)

Channel (1):
spipo22g0038600

Receptor GTPase (5):
spipo16g0020000, spipo22g0012900, spipo3g0036800, spipo6g0001200, spipo7g0001500

Receptor GTPase (1):
spipo1g0107600

Preprotein receptor (1):
spipo15g0027700

Regulatory factor (2):
spipo12g0047200 spipo28g0012500

Regulatory kinase (1):
spipo25g0011100

MapMan bin: Protein translocation > chloroplast > outer envelope TOC translocation system
Identifier: 23.1.2
Parent bin: Protein translocation > chloroplast
Child terms with annotated genes: Protein translocation > chloroplast > outer envelope TOC translocation system > translocation channel (Toc75-III) (1); Protein translocation > chloroplast > outer envelope TOC translocation system > receptor GTPase (Toc90/120/132/159) (5); Protein translocation > chloroplast > outer envelope TOC translocation system > receptor GTPase (Toc33/Toc34) (1); Protein translocation > chloroplast > outer envelope TOC translocation system > preprotein receptor (Toc64-III) (1); Protein translocation > chloroplast > outer envelope TOC translocation system > regulatory factor (Toc12) (2); Protein translocation > chloroplast > outer envelope TOC translocation system > regulatory kinase (KOG1) (1)
